# Bacterial secretion system - Rhodococcus triatomae
KEGG pathway rtm03070
Organism: Rhodococcus triatomae (Prokaryotes > Bacteria > Actinomycetota > Rhodococcus)
Derived from the reference map by orthology, which does not show that the pathway is active here.
Class: Environmental Information Processing > Membrane transport

Genes:
  secD (G4H71_20680): protein translocase subunit SecD [K03072]
  secF (G4H71_20685): protein translocase subunit SecF [K03074]
  secE (G4H71_15985): preprotein translocase subunit SecE [K03073]
  secG (G4H71_21035): preprotein translocase subunit SecG [K03075]
  secY (G4H71_16775): preprotein translocase subunit SecY [K03076]
  yajC (G4H71_20675): preprotein translocase subunit YajC [K03210]
  yidC (G4H71_10105): membrane protein insertase YidC [K03217]
  secA (G4H71_17850): preprotein translocase subunit SecA [K03070; EC 7.4.2.8]
  ftsY (G4H71_19010): signal recognition particle-docking protein FtsY [K03110]
  ffh (G4H71_19030): signal recognition particle protein [K03106; EC 3.6.5.4]
  G4H71_18385: Sec-independent protein translocase TatA [K03116]
  G4H71_21815: Sec-independent protein translocase subunit TatA [K03116]
  tatB (G4H71_03660): Sec-independent protein translocase subunit TatB [K03117]
  G4H71_18375: preprotein translocase [K03117]
  tatC (G4H71_18380): twin-arginine translocase subunit TatC [K03118]
  tatC (G4H71_21810): twin-arginine translocase subunit TatC [K03118]
